One subsystem of AGORA2 Muribaculum intestinale YL27, a genome-scale metabolic model of Muribaculum intestinale YL27, version 2.01: 3 reactions and 2 genes.
Reactions are grouped by the subsystem they have in other AGORA2 strains.

- N(2)-acetyl-L-ornithine + H2O ⇌ Acetate + Ornithine in the cytoplasm. Acetylornithine deacetylase, reversible (EC 3.5.1.14, 3.5.1.16), encoded by ADH68_RS07825.
- 2-acetamido-5-oxopentanoate + NADP+ + phosphate ⇌ N-acetyl-L-gamma-glutamyl phosphate(3-) + H+ + NADPH in the cytoplasm. N-acetyl-g-glutamyl-phosphate reductase (EC 1.2.1.38), encoded by ADH68_RS05365.
- L-Glutamate 5-semialdehyde → 1-Pyrroline-5-carboxylate + H2O + H+ in the cytoplasm. L-Glutamate 5-Semialdehyde Dehydratase (Spontaneous), no gene assigned.

Genes: ADH68_RS07825, ADH68_RS05365

Subsystem: Urea cycle